A KEGG organism pathway
Organism: Clavibacter phaseoli (Prokaryotes > Bacteria > Actinomycetota > Clavibacter)
Derived from the reference map by orthology, which does not show that the pathway is active here.

Reactions
5-Aminopentanoate <=> 5-Oxopentanoate. 5-Aminopentanoate + 2-Oxoglutarate <=> 5-Oxopentanoate + L-Glutamate (R02274, EC 2.6.1.48). Catalysed by 4-aminobutyrate aminotransferase / (S)-3-amino-2-methylpropionate transaminase / 5-aminovalerate transaminase: gabT (FGI33_02290).
5-Oxopentanoate <=> Glutarate. 5-Oxopentanoate + NAD+ + H2O <=> Glutarate + NADH + H+ (R02401, EC 1.2.1.20). Catalysed by succinate-semialdehyde dehydrogenase / glutarate-semialdehyde dehydrogenase: FGI33_08650, FGI33_12550.
Glutaryl-CoA => Crotonoyl-CoA. Glutaryl-CoA + Electron-transferring flavoprotein <=> Crotonoyl-CoA + Reduced electron-transferring flavoprotein + CO2 (R02488, EC 1.3.8.6). Catalysed by glutaryl-CoA dehydrogenase: FGI33_08165.
Enzyme N6-(dihydrolipoyl)lysine => Enzyme N6-(lipoyl)lysine. Enzyme N6-(dihydrolipoyl)lysine + NAD+ <=> Enzyme N6-(lipoyl)lysine + NADH + H+ (R07618, EC 1.8.1.4). Catalysed by dihydrolipoyl dehydrogenase: lpdA (FGI33_04940).
4-Trimethylammoniobutanal => 4-Trimethylammoniobutanoate. 4-Trimethylammoniobutanal + NAD+ + H2O <=> 4-Trimethylammoniobutanoate + NADH + H+ (R03283, EC 1.2.1.3). Catalysed by aldehyde dehydrogenase (NAD+): FGI33_12100.

The pathway described above: Lysine degradation - Clavibacter phaseoli
KEGG pathway cpha00310
Class: Metabolism > Amino acid metabolism
